Organism: Boechera stricta
Source: BstrictaCyc enzyme list, placed on PMN pathways by enzyme name (computationally predicted pathway/genome database)

Steps:
1. S-adenosyl-L-methionine + 5-amino-1-(5-phospho-β-D-ribosyl)imidazole => 4-amino-2-methyl-5-(phosphooxymethyl)pyrimidine + 5'-deoxyadenosine + L-methionine + formate + carbon monoxide + 3 H+ (EC 4.1.99.17)
   enzyme: phosphomethylpyrimidine synthase, encoded by Bostr.29246s0046
2. 4-amino-2-methyl-5-(phosphooxymethyl)pyrimidine + ATP => 4-amino-2-methyl-5-(diphosphooxymethyl)pyrimidine + ADP (EC 2.7.4.7)
   enzyme: phosphomethylpyrimidine kinase, encoded by Bostr.12659s0151
3. glycine + a [protein]-L-cysteine + NAD+ => 2-carboxylate-4-methyl-5-beta-(ethyl adenosine 5-diphosphate) thiazole + nicotinamide + a [protein]-2-aminoprop-2-enoate + 3 H2O + 2 H+ (EC 2.4.2.60)
   enzyme: thiazole synthase (eucaryotic), encoded by Bostr.26833s0789
4. 2-carboxylate-4-methyl-5-beta-(ethyl adenosine 5-diphosphate) thiazole + H2O => AMP + 4-methyl-5-(2-phosphooxyethyl)thiazole + CO2 + H+
   enzyme: 4-methyl-5-(2-phosphonooxyethyl)thiazole synthase, encoded by Bostr.26833s0789
5. 4-methyl-5-(2-phosphooxyethyl)thiazole + 4-amino-2-methyl-5-(diphosphooxymethyl)pyrimidine + H+ => thiamine phosphate + diphosphate (EC 2.5.1.3)
   enzyme: thiamine phosphate synthase, encoded by Bostr.26675s0435, Bostr.12659s0151, Bostr.7128s0696
6. thiamine phosphate + H2O => thiamine + phosphate (EC 3.1.3.100)
   no enzyme is linked to this step in the database
7. thiamine + ATP => H+ + thiamine diphosphate + AMP (EC 2.7.6.2)
   enzyme: thiamine pyrophosphokinase, encoded by Bostr.4824s0061, Bostr.26527s0260

Genes (7): Bostr.29246s0046, Bostr.12659s0151, Bostr.26833s0789, Bostr.26675s0435, Bostr.7128s0696, Bostr.4824s0061, Bostr.26527s0260

This is the pathway superpathway of thiamine diphosphate biosynthesis III (eukaryotes)

Identifier: THISYNARA-PWY
Synonyms: vitamin B1 biosynthesis IV (eukaryotes); thiamine diphosphate biosynthesis (plants)
Pathway class: Thiamine Biosynthesis
Sub-pathways: thiazole biosynthesis III (eukaryotes); thiamine diphosphate biosynthesis IV (eukaryotes); 4-amino-2-methyl-5-diphosphomethylpyrimidine biosynthesis
Evidence in the reference record: computational

Summary (from the reference record of this pathway):
General Background Thiamine diphosphate, also known as vitamin B1, is known to play a fundamental role in energy metabolism. It is an essential cofactor for a variety of enzymes such as transketolase, pyruvate dehydrogenase, pyruvate decarboxylase, and α-ketoglutarate dehydrogenase [PMID 15326535]. Its discovery followed from the original early research on the anti-beriberi factor found in rice bran. Beriberi, a neurological disease, was particularly prevalent in Asia, where the refining of rice resulted in the removal of the thiamine-containing husk. Thiamine is synthesized de novo by microorganisms, plants and some lower eukaryotes (e.g. Plasmodium), but not by higher eukaryotes, which must obtain it through their diet. About This Pathway The thiamine biosynthesis pathway illustrated here has been most extensively studied in the yeast Saccharomyces cerevisiae and the plant Arabidopsis thaliana col. Thiamine phosphate is formed by the coupling of two moieties, the pyrimidine 4-amino-2-methyl-5-(diphosphomethyl)pyrimidine and the thiazole 4-methyl-5-(2-phosphooxyethyl)thiazole, which are produced by two different pathways. In eukaryotes thiamine phosphate is first dephosphorylated intothiamine, which is diphosphorylated to thiamine diphosphate, the activive form of thiamine. The occurrence of thiamine triphosphate in plants has also been demonstrated; however the physiological function of that compound remains to be shown [PMID 12943234]. While many of the enzymes involved in eukaryotic thiamine biosynthesis have been identified, most of the enzymes have not been extensively characterized at a biochemical level. Moreover, several steps in the pathway require further clarification. For example, the source of the sulfur in thiazole has not been identified, and the gene encoding the putative TMP phosphatase has not been discovered. The subcellular compartmentalization of thiamine biosynthesis is also a subject of on-going investigation. The Arabidopsis proteins TH1, ThiC, and TH1 all localize to the chloroplasts [PMID 18048325, 18332905, 17174261, 11575719], but THI1 can also localize to the mitochondria [PMID 11575719]. The downstream TPK1 and TPK2 enzymes are both cytosolic in Arabidopsis [PMID 17611796], suggesting that intermediates in the vitamin B1 biosynthesis pathway may need to be transported out of organelles for thiamine diphosphate synthesis to be completed. In addition, because TPP is used as a cofactor for enzymes present in different organelles, TPP transporters likely exist as well [PMID 17611796].
